S-adenosylmethioninamine biosynthesis in Thermoactinomyces mirandus

Class: Amine and polyamine biosynthesis. Proteins placed by automatic annotation (unreviewed entries).

Sub-pathway: S-adenosylmethioninamine from S-adenosyl-L-methionine
Step 1 of 1: adenosylmethionine decarboxylase (EC 4.1.1.50). Genes: speH (H2C83_07540, A0A7W1XRY3)
  S-adenosyl-L-methionine + H(+) = S-adenosyl 3-(methylsulfanyl)propylamine + CO2 [RHEA:15981]
